Organism: Sphingomonas paucimobilis NBRC 13935. Proteins placed by automatic annotation (unreviewed entries).

Member: trehalose-phosphatase (EC 3.1.3.12). Genes: SP6_59_00370 (A0A0C9N7U7)
  alpha,alpha-trehalose 6-phosphate + H2O = alpha,alpha-trehalose + phosphate [RHEA:23420]
Other members. Genes: treZ (SP6_14_00600, A0A0C9N018)

Pathway: trehalose biosynthesis (glycan biosynthesis) in Sphingomonas paucimobilis NBRC 13935.
